L-alanine degradation via transaminase pathway in Laodelphax striatellus

Class: Amino-acid degradation. Proteins placed by automatic annotation (unreviewed entries).

Sub-pathway: pyruvate from L-alanine
Step 1 of 1: alanine transaminase (EC 2.6.1.2). Genes: A0A0A0N2M0, LSTR_LSTR010123 (A0A482WIW5), LSTR_LSTR002235 (A0A482XFH0), LSTR_LSTR004745 (A0A482XJS9)
  L-alanine + 2-oxoglutarate = pyruvate + L-glutamate [RHEA:19453]
